Organism: Rattus norvegicus (translated from human by orthology)
Evidence: text mining, prediction, high-throughput screens or automatic expansion of pathway diagrams; not curated as such by hand

Text-mined or predicted regulation:
- Tbp induces transcription of [this gene product] [ExTRI; PMID 17919657]
- Transcription factors without a cited paper, each regulates transcription of [this gene product]: A0A8I5ZMQ8 [ARACNe-GTEx, PAZAR, DoRothEA confidence D]; A6KCI3 [ARACNe-GTEx, RegNetwork, TRED, DoRothEA confidence D]; Creb1, E2f4, Fli1, Nfic [RegNetwork, TRED, DoRothEA confidence D]; Ets1, Fos, Foxa1, Gata3, Hnf4a, Tfap2c [PAZAR, DoRothEA confidence D]

Target: Med21
Identifier: A0A8I5ZZK3